Redox homeostasis > enzymatic reactive oxygen scavenging > catalase
Cardamine hirsuta, MapMan bin assignment (PLAZA 5.0)

Identifier: 10.2.2
Parent bin: Redox homeostasis > enzymatic reactive oxygen scavenging

Genes assigned to this bin (3):
- CARHR021080
- CARHR021090
- CARHR243370
